L-fucose degradation in Citrobacter telavivensis

Class: Carbohydrate degradation. Proteins placed by automatic annotation (unreviewed entries).

Sub-pathway: L-lactaldehyde and glycerone phosphate from L-fucose
Step 1 of 3: L-fucose isomerase (EC 5.3.1.25). Genes: fucI (GBB84_03425, A0A6L5E5V3)
  L-fucose = L-fuculose [RHEA:17233]
Step 2 of 3: L-fuculokinase (EC 2.7.1.51). Genes: fucK (GBB84_03430, A0A6L5E389)
  L-fuculose + ATP = L-fuculose 1-phosphate + ADP + H(+) [RHEA:12376]
Step 3 of 3: L-fuculose-phosphate aldolase (EC 4.1.2.17). Genes: fucA (GBB84_03400, A0A6L5E5I8)
  L-fuculose 1-phosphate = (S)-lactaldehyde + dihydroxyacetone phosphate [RHEA:12933]
